XMP biosynthesis via de novo pathway in Paracidovorax cattleyae

Class: Purine metabolism. Proteins placed by automatic annotation (unreviewed entries).

Sub-pathway: XMP from IMP
Step 1 of 1: IMP dehydrogenase (EC 1.1.1.205). Genes: guaB (SAMN04489708_13631, A0A1H0WCU1)
  IMP + NAD(+) + H2O = XMP + NADH + H(+) [RHEA:11708]
